Purine biosynthesis in Thermoleptolyngbya sichuanensis A183

Genome GCF_013177315.1 (Cyanobacteriota); 17 of 20 orthologous groups present.

- PurF, Glutamine phosphoribosylpyrophosphate amidotransferase (COG0034; EC 2.4.2.14): HPC62_RS16950 (WP_172357581.1, 545 aa)
  5-phospho-beta-D-ribosylamine + L-glutamate + diphosphate = 5-phospho-alpha-D-ribose 1-diphosphate + L-glutamine + H2O
- PurD, Phosphoribosylamine-glycine ligase (COG0151; EC 6.3.4.13): HPC62_RS01360 (WP_172353420.1, 425 aa)
  5-phospho-beta-D-ribosylamine + glycine + ATP = N(1)-(5-phospho-beta-D-ribosyl)glycinamide + ADP + phosphate + H(+)
- PurN, Folate-dependent phosphoribosylglycinamide formyltransferase (COG0299; EC 2.1.2.2): HPC62_RS18045 (WP_172357885.1, 250 aa)
  N(1)-(5-phospho-beta-D-ribosyl)glycinamide + (6R)-10-formyltetrahydrofolate = N(2)-formyl-N(1)-(5-phospho-beta-D-ribosyl)glycinamide + (6S)-5,6,7,8-tetrahydrofolate + H(+)
- PurU, Formyltetrahydrofolate hydrolase (COG0788; EC 3.5.1.10): HPC62_RS00800 (WP_172353328.1, 284 aa)
  (6R)-10-formyltetrahydrofolate + H2O = (6S)-5,6,7,8-tetrahydrofolate + formate + H(+)
- PurL1, Phosphoribosylformylglycinamidine (FGAM) synthase, synthetase domain (COG0046; EC 6.3.5.3): HPC62_RS16945 (WP_172359006.1, 792 aa)
  N(2)-formyl-N(1)-(5-phospho-beta-D-ribosyl)glycinamide + L-glutamine + ATP + H2O = 2-formamido-N(1)-(5-O-phospho-beta-D-ribosyl)acetamidine + L-glutamate + ADP + phosphate + H(+)
- PurL2, Phosphoribosylformylglycinamidine (FGAM) synthase, glutamine amidotransferase domain (COG0047; EC 6.3.5.3): HPC62_RS22835 (WP_172358666.1, 232 aa)
  N(2)-formyl-N(1)-(5-phospho-beta-D-ribosyl)glycinamide + L-glutamine + ATP + H2O = 2-formamido-N(1)-(5-O-phospho-beta-D-ribosyl)acetamidine + L-glutamate + ADP + phosphate + H(+)
- PurS, Phosphoribosylformylglycinamidine (FGAM) synthase, PurS subunit (COG1828; EC 6.3.5.3): HPC62_RS22840 (WP_172358667.1, 86 aa)
  N(2)-formyl-N(1)-(5-phospho-beta-D-ribosyl)glycinamide + L-glutamine + ATP + H2O = 2-formamido-N(1)-(5-O-phospho-beta-D-ribosyl)acetamidine + L-glutamate + ADP + phosphate + H(+)
- PurM, Phosphoribosylaminoimidazole (AIR) synthetase (COG0150; EC 6.3.3.1): HPC62_RS11240 (WP_172355691.1, 340 aa)
  2-formamido-N(1)-(5-O-phospho-beta-D-ribosyl)acetamidine + ATP = 5-amino-1-(5-phospho-beta-D-ribosyl)imidazole + ADP + phosphate + H(+)
- PurK, Phosphoribosylaminoimidazole carboxylase (NCAIR synthetase) (COG0026; EC 6.3.4.18): HPC62_RS10815 (WP_205369652.1, 407 aa)
  5-amino-1-(5-phospho-beta-D-ribosyl)imidazole + hydrogencarbonate + ATP = 5-carboxyamino-1-(5-phospho-D-ribosyl)imidazole + ADP + phosphate + 2 H(+)
- PurE, Phosphoribosylcarboxyaminoimidazole (NCAIR) mutase (COG0041; EC 5.4.99.18): HPC62_RS18240 (WP_172357945.1, 182 aa)
  5-carboxyamino-1-(5-phospho-D-ribosyl)imidazole + H(+) = 5-amino-1-(5-phospho-D-ribosyl)imidazole-4-carboxylate
- PurC, Phosphoribosylaminoimidazole-succinocarboxamide (SAICAR) synthase (COG0152; EC 6.3.2.6): HPC62_RS12430 (WP_172356097.1, 270 aa)
  5-amino-1-(5-phospho-D-ribosyl)imidazole-4-carboxylate + L-aspartate + ATP = (2S)-2-[5-amino-1-(5-phospho-beta-D-ribosyl)imidazole-4-carboxamido]succinate + ADP + phosphate + 2 H(+)
- PurB, Adenylosuccinate lyase (COG0015; EC 4.3.2.2): HPC62_RS11250 (WP_172355695.1, 431 aa)
  (1) N(6)-(1,2-dicarboxyethyl)-AMP = fumarate + AMP. (2) (2S)-2-[5-amino-1-(5-phospho-beta-D-ribosyl)imidazole-4-carboxamido]succinate = 5-amino-1-(5-phospho-beta-D-ribosyl)imidazole-4-carboxamide + fumarate
- PurH, Phosphoribosylaminoimidazolecarboxamide formyltransferase (AICAR transformylase) (COG0138; EC 2.1.2.3): HPC62_RS03390 (WP_172353750.1, 526 aa)
  (6R)-10-formyltetrahydrofolate + 5-amino-1-(5-phospho-beta-D-ribosyl)imidazole-4-carboxamide = 5-formamido-1-(5-phospho-D-ribosyl)imidazole-4-carboxamide + (6S)-5,6,7,8-tetrahydrofolate
- PurA, Adenylosuccinate synthase (COG0104; EC 6.3.4.4): HPC62_RS03360 (WP_172353745.1, 445 aa)
  IMP + L-aspartate + GTP = N(6)-(1,2-dicarboxyethyl)-AMP + GDP + phosphate + 2 H(+)
- GuaB, IMP dehydrogenase/GMP reductase (COG0516; EC 1.1.1.205): HPC62_RS02935 (WP_172353677.1, 387 aa)
  IMP + NAD(+) + H2O = XMP + NADH + H(+)
- GuaA1, GMP synthase, glutamine amidotransferase domain (COG0518; EC 6.3.5.2): HPC62_RS04295 (WP_172358772.1, 515 aa)
  XMP + L-glutamine + ATP + H2O = GMP + L-glutamate + AMP + diphosphate + 2 H(+)
- GuaA2, GMP synthase, PP-ATPase domain/subunit (COG0519; EC 6.3.5.2): HPC62_RS04295 (WP_172358772.1, 515 aa)
  XMP + L-glutamine + ATP + H2O = GMP + L-glutamate + AMP + diphosphate + 2 H(+)
Not found in this genome: PurT (COG0027), PurP (COG1759), PurO (COG3363)
